Pathway: Steroid degradation - Burkholderia thailandensis E254
KEGG pathway bthe00984
Organism: Burkholderia thailandensis E254 (Prokaryotes > Bacteria > Betaproteobacteria > Burkholderia)
The steps and any description are KEGG's general ones. This genome's genes are matched to them by orthology.
Class: Metabolism > Xenobiotics biodegradation and metabolism

Reactions:
Cholesterol => Cholest-4-en-3-one. Cholesterol + Oxygen <=> Cholest-4-en-3-one + Hydrogen peroxide (R01459, EC 1.1.3.6). Catalysed by cholesterol oxidase: BTN_4720.
3-[(3aS,4S,5R,7aS)-5-Hydroxy-7a-methyl-1-oxooctahydro-1H-inden-4-yl]-3-oxopropanoyl-CoA => Acetyl-CoA + (3aS,4S,5R,7aS)-5-Hydroxy-7a-methyl-1-oxooctahydro-1H-indene-4-carboxyl-CoA. 3-[(3aS,4S,5R,7aS)-5-Hydroxy-7a-methyl-1-oxooctahydro-1H-inden-4-yl]-3-oxopropanoyl-CoA + CoA <=> (3aS,4S,5R,7aS)-5-Hydroxy-7a-methyl-1-oxooctahydro-1H-indene-4-carboxyl-CoA + Acetyl-CoA (R13479, EC 2.3.1.16). Catalysed by acetyl-CoA acyltransferase: BTN_1579, BTN_2943.
9-Carboxy-6-methyl-3,7-dioxononanoyl-CoA => Acetyl-CoA + 7-Carboxy-4-methyl-5-oxoheptanoyl-CoA. 9-Carboxy-6-methyl-3,7-dioxononanoyl-CoA + CoA <=> 7-Carboxy-4-methyl-5-oxoheptanoyl-CoA + Acetyl-CoA (R13483, EC 2.3.1.16). Catalysed by acetyl-CoA acyltransferase: BTN_1579, BTN_2943.
3,24-Dioxocholest-4-en-26-oyl-CoA => Propanoyl-CoA + 3-Oxochol-4-en-24-oyl-CoA. 3,24-Dioxocholest-4-en-26-oyl-CoA + CoA <=> 3-Oxochol-4-en-24-oyl-CoA + Propanoyl-CoA (R13467, EC 2.3.1.16). Catalysed by acetyl-CoA acyltransferase: BTN_1579, BTN_2943.
3,22-Dioxochol-4-en-24-oyl-CoA => Acetyl-CoA + 3-Oxopregnene-20-carboxyl-CoA. 3,22-Dioxochol-4-en-24-oyl-CoA + CoA <=> 3-Oxopregnene-20-carboxyl-CoA + Acetyl-CoA (R13471, EC 2.3.1.16). Catalysed by acetyl-CoA acyltransferase: BTN_1579, BTN_2943.
